Chlorophyll biosynthesis in Ginkgo biloba

Class: Porphyrin-containing compound metabolism. Proteins placed by automatic annotation (unreviewed entries).

Other members. Genes: C8CS13
